Chlorocyclohexane and chlorobenzene degradation - Vreelandella titanicae
KEGG pathway htt00361
Organism: Vreelandella titanicae (Prokaryotes > Bacteria > other Gammaproteobacteria > Vreelandella)
Derived from the reference map by orthology, which does not show that the pathway is active here.
Only part of this genome's gene assignments is listed here.
Class: Metabolism > Xenobiotics biodegradation and metabolism

[Reactions]
- 2-Chloromaleylacetate => 2-Maleylacetate. 2-Chloromaleylacetate + NADH <=> 2-Maleylacetate + NAD+ + Cl- (R05355, EC 1.3.1.32). Catalysed by maleylacetate reductase: HZS52_05520.
- Benzene-1,2,4-triol => 2-Maleylacetate. Benzene-1,2,4-triol + Oxygen <=> 2-Maleylacetate (R03891, EC 1.13.11.37). Catalysed by hydroxyquinol 1,2-dioxygenase: HZS52_05525.
- 2,5-Dichloro-4-oxohex-2-enedioate => 2-Chloro-3-oxoadipate. 2,5-Dichloro-4-oxohex-2-enedioate + 2 NADH + 2 H+ <=> 2-Chloro-3-oxoadipate + Hydrochloric acid + 2 NAD+ (R06848, EC 1.3.1.32). Catalysed by maleylacetate reductase: HZS52_05520.
- Chloroacetic acid => Glycolate. Chloroacetic acid + H2O <=> Glycolate + Hydrochloric acid (R05287, EC 3.8.1.2, 3.8.1.3). Catalysed by 2-haloacid dehalogenase: HZS52_10980, HZS52_12610; haloacetate dehalogenase: HZS52_10890.
- 4-Chlorocatechol => 3-Chloro-cis,cis-muconate. 4-Chlorocatechol + Oxygen <=> 3-Chloro-cis,cis-muconate (R04258, EC 1.13.11.1). Catalysed by catechol 1,2-dioxygenase: catA (HZS52_05625).
- 3-Chloro-cis,cis-muconate => Protoanemonin. 3-Chloro-cis,cis-muconate <=> Protoanemonin + Hydrochloric acid + CO2 (R05390, EC 5.5.1.1). Catalysed by muconate cycloisomerase: HZS52_05615.
- Tetrachlorocatechol => Tetrachloro-cis,cis-muconate. Tetrachlorocatechol + Oxygen <=> Tetrachloro-cis,cis-muconate (R09134, EC 1.13.11.1). Catalysed by catechol 1,2-dioxygenase: catA.
- 2,3,5-Trichloromaleylacetate => 2,4-Dichloro-3-oxoadipate. 2,3,5-Trichloromaleylacetate + 2 NADH + 2 H+ <=> 2,4-Dichloro-3-oxoadipate + 2 NAD+ + Hydrochloric acid (R09137, EC 1.3.1.32). Catalysed by maleylacetate reductase: HZS52_05520.
- 2,3,5-Trichloromaleylacetate => 2,4-Dichloro-3-oxoadipate. 2,3,5-Trichloromaleylacetate + 2 NADPH + 2 H+ <=> 2,4-Dichloro-3-oxoadipate + 2 NADP+ + Hydrochloric acid (R09138, EC 1.3.1.32). Catalysed by maleylacetate reductase: HZS52_05520.
